MapMan bin: Protein homeostasis > proteolysis > metallopeptidase activities > FtsH endopeptidase activities > FtsH plastidial protease complexes
Species: Fragaria vesca
Database: MapMan bin assignment (PLAZA 5.0)
Identifier: 19.4.5.8.2
Parent bin: Protein homeostasis > proteolysis > metallopeptidase activities > FtsH endopeptidase activities
Child terms with annotated genes: Protein homeostasis > proteolysis > metallopeptidase activities > FtsH endopeptidase activities > FtsH plastidial protease complexes > component FtsH1/2/5/6/8 (3); Protein homeostasis > proteolysis > metallopeptidase activities > FtsH endopeptidase activities > FtsH plastidial protease complexes > component FtsH7/9 (1)

Protein homeostasis > proteolysis > metallopeptidase activities > FtsH endopeptidase activities > FtsH plastidial protease complexes > component FtsH1/2/5/6/8 (3):
FvH4_6g27780, FvH4_2g37610, FvH4_6g48450

Protein homeostasis > proteolysis > metallopeptidase activities > FtsH endopeptidase activities > FtsH plastidial protease complexes > component FtsH7/9 (1):
- FvH4_3g38190
